Organism: Aethionema arabicum
Source: PlantRegMap
Method: promoter motif matches that lie in conserved elements or pass the FunTFBS conservation filter

Targets with a functional binding site (FunTFBS) (33):
AA102G00138, AA102G00139, AA112G00017, AA19G00489, AA1G00061, AA1G00124, AA26G00056, AA26G00670, AA31G00099, AA31G00100, AA32G00376, AA32G00666, AA32G01098, AA39G00386, AA39G00633, AA39G00634, AA39G00687, AA3G00039, AA40G00505, AA41G00043, AA44G00158, AA44G00216, AA44G00217, AA44G00429, AA49G00048,
AA53G00900, AA53G01340, AA57G00183, AA61G00668, AA65G00105, AA67G00030, AA67G00035, AA79G00048

Targets with a motif in a conserved element (172):
AA102G00178, AA102G00257, AA107G00003, AA10G00017, AA10G00194, AA10G00242, AA10G00339, AA111G00002, AA118G00043, AA11G00098, AA123G00084, AA131G00050, AA14G00027, AA15G00173, AA15G00283, AA15G00290, AA16G00024, AA17G00091, AA18G00199, AA18G00229, AA19G00229, AA19G00234, AA19G00324, AA19G00456, AA19G00457,
AA1G00048, AA1G00134, AA20G00092, AA20G00093, AA20G00105, AA21G00239, AA22G00052, AA23G00038, AA25G00108, AA25G00121, AA25G00146, AA25G00147, AA26G00001, AA26G00015, AA26G00125, AA26G00229, AA26G00394, AA26G00541, AA26G00566, AA26G00633, AA26G00634, AA26G00652, AA290G00006, AA29G00021, AA2G00111,
AA303G00006, AA30G00175, AA30G00178, AA30G00217, AA30G00293, AA31G00097, AA31G00098, AA31G00233, AA31G00287, AA31G00298, AA31G00346, AA31G00510, AA31G00511, AA31G00553, AA31G00737, AA31G00796, AA31G00863, AA31G00864, AA32G00022, AA32G00076, AA32G00133, AA32G00187, AA32G00236, AA32G00288, AA32G00521,
AA32G00553, AA32G00594, AA32G00673, AA32G00723, AA32G00801, AA32G00969, AA32G01039, AA32G01194, AA32G01206, AA33G00101, AA33G00283, AA33G00311, AA37G00150, AA380G00001, AA38G00034, AA39G00116, AA39G00131, AA39G00195, AA39G00257, AA39G00326, AA39G00378, AA39G00416, AA39G00467, AA39G00613, AA3G00014,
AA3G00015, AA3G00055, AA3G00163, AA3G00282, AA3G00310, AA3G00311, AA3G00312, AA3G00313, AA40G00016, AA40G00101, AA40G00432, AA40G00579, AA44G00007, AA44G00428, AA44G00435, AA45G00034, AA4G00093, AA4G00198, AA4G00282, AA52G00007, AA52G00028, AA52G00029, AA52G00040, AA53G00006, AA53G00433,
AA53G00434, AA53G00728, AA53G00729, AA53G00881, AA53G01004, AA53G01038, AA53G01373, AA53G01401, AA54G00051, AA54G00106, AA54G00130, AA54G00194, AA54G00196, AA54G00221, AA57G00045, AA57G00162, AA57G00194, AA57G00219, AA57G00331, AA57G00350, AA57G00351, AA57G00434, AA57G00498, AA586G00002, AA5G00161,
AA5G00237, AA60G00054, AA60G00178, AA60G00207, AA61G00109, AA61G00286, AA61G00486, AA65G00014, AA69G00027, AA77G00030, AA78G00026, AA79G00033, AA7G00031, AA7G00049, AA84G00015, AA8G00018, AA8G00028, AA8G00193, AA8G00335, AA8G00358, AA93G00072, AA98G00011

Regulon: AA386G00001 targets
